L-isoleucine biosynthesis in Williamsia limnetica

Class: Amino-acid biosynthesis. Proteins placed by automatic annotation (unreviewed entries).

Sub-pathway: 2-oxobutanoate from L-threonine
Step 1 of 1: threonine ammonia-lyase (EC 4.3.1.19). Genes: DFR67_10950 (A0A318RG57)
  L-threonine = 2-oxobutanoate + NH4(+) [RHEA:22108]

Sub-pathway: L-isoleucine from 2-oxobutanoate
Step 1 of 4: acetolactate synthase (EC 2.2.1.6). Genes: DFR67_12722 (A0A318RFP2), DFR67_110232 (A0A318RHW6), DFR67_110231 (A0A318RK57), DFR67_10432 (A0A318RRQ9)
  2 pyruvate + H(+) = (2S)-2-acetolactate + CO2 [RHEA:25249]
Step 2 of 4: ketol-acid reductoisomerase (NADP(+)) (EC 1.1.1.86); ketol-acid reductoisomerase [NAD(P)(+)] (EC 1.1.1.383). Genes: ilvC (DFR67_110230, A0A318RYX7)
  (2R)-2,3-dihydroxy-3-methylbutanoate + NADP(+) = (2S)-2-acetolactate + NADPH + H(+) [RHEA:22068]
  (2R,3R)-2,3-dihydroxy-3-methylpentanoate + NADP(+) = (S)-2-ethyl-2-hydroxy-3-oxobutanoate + NADPH + H(+) [RHEA:13493]
Step 3 of 4: dihydroxy-acid dehydratase (EC 4.2.1.9). Genes: ilvD (DFR67_110234, A0A318RFP8), ilvD (DFR67_109261, A0A318RGN4)
  (2R)-2,3-dihydroxy-3-methylbutanoate = 3-methyl-2-oxobutanoate + H2O [RHEA:24809]
  (2R,3R)-2,3-dihydroxy-3-methylpentanoate = (S)-3-methyl-2-oxopentanoate + H2O [RHEA:27694]
Step 4 of 4: branched-chain-amino-acid transaminase (EC 2.6.1.42). Genes: DFR67_11035 (A0A318RJI9)
  L-leucine + 2-oxoglutarate = 4-methyl-2-oxopentanoate + L-glutamate [RHEA:18321]
  L-valine + 2-oxoglutarate = 3-methyl-2-oxobutanoate + L-glutamate [RHEA:24813]
  L-isoleucine + 2-oxoglutarate = (S)-3-methyl-2-oxopentanoate + L-glutamate [RHEA:24801]
